L-lysine biosynthesis via DAP pathway in Acetobacter lovaniensis

Class: Amino-acid biosynthesis. Proteins placed by automatic annotation (unreviewed entries).

Sub-pathway: (S)-tetrahydrodipicolinate from L-aspartate
Step 1 of 4: aspartate kinase (EC 2.7.2.4). Genes: HNR55_000168 (A0A841QBP3)
  L-aspartate + ATP = 4-phospho-L-aspartate + ADP [RHEA:23776]
Step 2 of 4: aspartate-semialdehyde dehydrogenase (EC 1.2.1.11). Genes: asd (HNR55_002247, A0A841QGH5)
  L-aspartate 4-semialdehyde + phosphate + NADP(+) = 4-phospho-L-aspartate + NADPH + H(+) [RHEA:24284]
Step 3 of 4: 4-hydroxy-tetrahydrodipicolinate synthase (EC 4.3.3.7). Genes: dapA (HNR55_000103, A0A841QBH2)
  L-aspartate 4-semialdehyde + pyruvate = (2S,4S)-4-hydroxy-2,3,4,5-tetrahydrodipicolinate + H2O + H(+) [RHEA:34171]
Step 4 of 4: 4-hydroxy-tetrahydrodipicolinate reductase (EC 1.17.1.8). Genes: dapB (HNR55_001957, A0A841QFX9)
  (S)-2,3,4,5-tetrahydrodipicolinate + NAD(+) + H2O = (2S,4S)-4-hydroxy-2,3,4,5-tetrahydrodipicolinate + NADH + H(+) [RHEA:35323]
  (S)-2,3,4,5-tetrahydrodipicolinate + NADP(+) + H2O = (2S,4S)-4-hydroxy-2,3,4,5-tetrahydrodipicolinate + NADPH + H(+) [RHEA:35331]

Sub-pathway: LL-2,6-diaminopimelate from (S)-tetrahydrodipicolinate (succinylase route)
Step 1 of 3: 2,3,4,5-tetrahydropyridine-2,6-dicarboxylate N-succinyltransferase (EC 2.3.1.117). Genes: dapD (HNR55_000572, A0A841QBU2)
  (S)-2,3,4,5-tetrahydrodipicolinate + succinyl-CoA + H2O = (S)-2-succinylamino-6-oxoheptanedioate + CoA [RHEA:17325]
Step 3 of 3: succinyl-diaminopimelate desuccinylase (EC 3.5.1.18). Genes: dapE (HNR55_000571, A0A841QC44)
  N-succinyl-(2S,6S)-2,6-diaminopimelate + H2O = (2S,6S)-2,6-diaminopimelate + succinate [RHEA:22608]

Sub-pathway: DL-2,6-diaminopimelate from LL-2,6-diaminopimelate
Step 1 of 1: diaminopimelate epimerase (EC 5.1.1.7). Genes: dapF (HNR55_001690, A0A841QGC4)
  (2S,6S)-2,6-diaminopimelate = meso-2,6-diaminopimelate [RHEA:15393]

Sub-pathway: L-lysine from DL-2,6-diaminopimelate
Step 1 of 1: diaminopimelate decarboxylase (EC 4.1.1.20). Genes: lysA (HNR55_000434, A0A841QCA6)
  meso-2,6-diaminopimelate + H(+) = L-lysine + CO2 [RHEA:15101]
